Organism: Zostera marina
Source: MapMan bin assignment (PLAZA 5.0)

Genes assigned to this bin (1):
- Zosma06g24420

MapMan bin: Protein biosynthesis > translation initiation > Pre-Initiation Complex (PIC) module > eIF3 mRNA-to-PIC binding complex > component eIF3j
Identifier: 17.4.1.3.10
Parent bin: Protein biosynthesis > translation initiation > Pre-Initiation Complex (PIC) module > eIF3 mRNA-to-PIC binding complex
